Regulon: Araip.ZG61K targets
Species: Arachis ipaensis
Database: PlantRegMap
Method: promoter scan with the factor's binding motif, no further support

Genes with the motif in their promoter (285):
Araip.K622H, Araip.DBW8P, Araip.97NC5, Araip.ALQ7T, Araip.M1W05, Araip.JZ9FN, Araip.NE3RP, Araip.P6R9J, Araip.47M8G, Araip.9C7PK, Araip.E1Z73, Araip.XC3K1, Araip.6PI0D, Araip.X4P9K, Araip.N9EEY, Araip.V4G20, Araip.E6S87, Araip.05AF0, Araip.E9AXK, Araip.MU877, Araip.F1YWI, Araip.N240I, Araip.XY52C, Araip.LPD0H, Araip.IK9K9,
Araip.FXS1L, Araip.FU6CB, Araip.HI0UV, Araip.DAZ2J, Araip.VS6HJ, Araip.Z0QM7, Araip.2I18H, Araip.RB9PZ, Araip.H1Y7E, Araip.966V4, Araip.FJ1BH, Araip.C56IQ, Araip.H61BH, Araip.KZ3GG, Araip.48JBC, Araip.MLW3V, Araip.DF82N, Araip.ZRQ6R, Araip.DN6WY, Araip.6FS7A, Araip.1QE3Q, Araip.U8DBU, Araip.8GW1K, Araip.0A4TN, Araip.77Y8N,
Araip.5576I, Araip.30ZGQ, Araip.IAX0I, Araip.H663M, Araip.5J4IY, Araip.XJ0X7, Araip.AG87Q, Araip.V3012, Araip.J5XK0, Araip.B8P2B, Araip.62H8F, Araip.JY29C, Araip.MRI7E, Araip.XF159, Araip.IZ0XW, Araip.37423, Araip.C4G6A, Araip.5C457, Araip.FU2F2, Araip.JV446, Araip.XFU2L, Araip.0Q7KJ, Araip.US2FW, Araip.FWB5T, Araip.9SK23,
Araip.EQK69, Araip.AM208, Araip.PV2UE, Araip.U33C2, Araip.L6VN3, Araip.5U51T, Araip.AG2FT, Araip.B9SSB, Araip.S1VT2, Araip.BLZ9D, Araip.A38VE, Araip.AZ41E, Araip.GFI5C, Araip.Z2L0A, Araip.3JL2M, Araip.D1WAK, Araip.D7WDH, Araip.XL42X, Araip.9MS4W, Araip.82WCU, Araip.33M55, Araip.X99F6, Araip.4J512, Araip.2A35W, Araip.10Z3T,
Araip.K7PB0, Araip.ZQ5XU, Araip.V1B79, Araip.TTD03, Araip.K8H4V, Araip.QM2NA, Araip.PBY0V, Araip.653FM, Araip.CW5YA, Araip.Y9Y5W, Araip.5H547, Araip.58VBP, Araip.G6I2F, Araip.A2UQA, Araip.M3F1A, Araip.S6RNY, Araip.H0FRD, Araip.6723L, Araip.X6M7Y, Araip.ID7PI, Araip.P8M4I, Araip.6Q4TC, Araip.B7FVT, Araip.S770A, Araip.HF9E2,
Araip.MQ9M9, Araip.P35BF, Araip.LWJ5V, Araip.E82PA, Araip.H485M, Araip.T06PW, Araip.5F0K1, Araip.JS5GT, Araip.C07RB, Araip.40KRS, Araip.JD8B4, Araip.V3RAV, Araip.PZB7W, Araip.PBF7Z, Araip.X0NGJ, Araip.NBE95, Araip.RN6JS, Araip.X0DW6, Araip.P0Q1G, Araip.ZV274, Araip.KVR5X, Araip.SU9TE, Araip.5G0GK, Araip.FI9WY, Araip.QYT62,
Araip.9H60T, Araip.6ZN4Z, Araip.Y9M3Z, Araip.W5P3N, Araip.493E4, Araip.8K50I, Araip.W3RGE, Araip.VJ265, Araip.2K51C, Araip.E2N96, Araip.W7K9N, Araip.MM2LY, Araip.KIA1S, Araip.VP89G, Araip.12PK8, Araip.0Z82K, Araip.WQ37R, Araip.XW60C, Araip.G1GMX, Araip.E9DWE, Araip.R3PTQ, Araip.Y2RY2, Araip.RIZ14, Araip.6L6XK, Araip.G2L0Y,
Araip.SFN9S, Araip.ZDT3L, Araip.NHV7F, Araip.IAK9D, Araip.HSM17, Araip.BET6I, Araip.ED0ID, Araip.H1YK3, Araip.BPS80, Araip.TG277, Araip.VZ71W, Araip.26ZIU, Araip.V7P4G, Araip.IWD6R, Araip.8NY60, Araip.L9K0H, Araip.H0YU0, Araip.JI02B, Araip.GF9C6, Araip.K6CZL, Araip.SCE0X, Araip.B1SJG, Araip.ST7YC, Araip.KE8TM, Araip.140E4,
Araip.Y8TVB, Araip.P43PI, Araip.IE74N, Araip.K19Y9, Araip.DL2NY, Araip.G56DR, Araip.0SA1A, Araip.S4AAY, Araip.JAJ4W, Araip.1N42Z, Araip.2H0GI, Araip.4L63G, Araip.AL3ZD, Araip.1ZF2P, Araip.VF11V, Araip.BYZ3J, Araip.R7P07, Araip.7942Z, Araip.5XX3F, Araip.SX62H, Araip.KD3KX, Araip.7AH8J, Araip.WT480, Araip.U9EW5, Araip.3GT2G,
Araip.3815Q, Araip.20WLX, Araip.0Z7W7, Araip.9L181, Araip.N64B6, Araip.4J2X2, Araip.IM0DR, Araip.HYB44, Araip.ZP2M5, Araip.A192R, Araip.UJ6BH, Araip.37594, Araip.6Z1DS, Araip.X333R, Araip.10V11, Araip.T8Q01, Araip.NU3SS, Araip.2LT0K, Araip.Y3W90, Araip.930EK, Araip.KLW2M, Araip.M374Q, Araip.3UW0X, Araip.465HX, Araip.J8PF6,
Araip.TZV58, Araip.W0YF9, Araip.IFR9U, Araip.6IR4X, Araip.1Z3TC, Araip.Y2UYT, Araip.S3L8D, Araip.AB7NX, Araip.86EAD, Araip.WF303, Araip.KQP8V, Araip.UGY6I, Araip.N06CN, Araip.DCQ3V, Araip.WXT88, Araip.94TJZ, Araip.MC2TZ, Araip.X2EME, Araip.FA466, Araip.ME24C, Araip.MC1F8, Araip.54UY1, Araip.62APN, Araip.0Y6VE, Araip.SMK49,
Araip.RM2YY, Araip.C2F0C, Araip.X5DDA, Araip.63TEF, Araip.72YG4, Araip.0215K, Araip.YD644, Araip.F3NWG, Araip.6E0ID, Araip.T9I4E
